Fatty acid biosynthesis in Paenibacillus polysaccharolyticus

Class: Lipid metabolism. Proteins placed by automatic annotation (unreviewed entries).

Member: beta-ketoacyl-[acyl-carrier-protein] synthase III (EC 2.3.1.180); branched-chain beta-ketoacyl-[acyl-carrier-protein] synthase (EC 2.3.1.300). Genes: fabH (SAMN05720606_114172, A0A1G5KEE2), fabH (SAMN05720606_117122, A0A1G5KVY5)
  malonyl-[ACP] + acetyl-CoA + H(+) = 3-oxobutanoyl-[ACP] + CO2 + CoA [RHEA:12080]
  2-methylpropanoyl-CoA + malonyl-[ACP] + H(+) = 4-methyl-3-oxopentanoyl-[ACP] + CO2 + CoA [RHEA:42268]
  3-methylbutanoyl-CoA + malonyl-[ACP] + H(+) = 5-methyl-3-oxohexanoyl-[ACP] + CO2 + CoA [RHEA:42272]
  (2S)-2-methylbutanoyl-CoA + malonyl-[ACP] + H(+) = (4S)-4-methyl-3-oxohexanoyl-[ACP] + CO2 + CoA [RHEA:42276]
Member: 3-oxoacyl-[acyl-carrier-protein] reductase (EC 1.1.1.100). Genes: SAMN05720606_101329 (A0A1G5BDJ1), SAMN05720606_117120 (A0A1G5KW27)
  a (3R)-hydroxyacyl-[ACP] + NADP(+) = a 3-oxoacyl-[ACP] + NADPH + H(+) [RHEA:17397]
Member: trans-2-enoyl-CoA reductase (NAD(+)) (EC 1.3.1.44). Genes: fabV (SAMN05720606_101406, A0A1G5BJY8)
  a 2,3-saturated acyl-CoA + NAD(+) = a (2E)-enoyl-CoA + NADH + H(+) [RHEA:18177]
Member: beta-ketoacyl-[acyl-carrier-protein] synthase I (EC 2.3.1.41); beta-ketoacyl-[acyl-carrier-protein] synthase II (EC 2.3.1.179). Genes: SAMN05720606_10428 (A0A1G5F2T4), SAMN05720606_117118 (A0A1G5KVU2)
  a fatty acyl-[ACP] + malonyl-[ACP] + H(+) = a 3-oxoacyl-[ACP] + holo-[ACP] + CO2 [RHEA:22836]
  (9Z)-hexadecenoyl-[ACP] + malonyl-[ACP] + H(+) = 3-oxo-(11Z)-octadecenoyl-[ACP] + holo-[ACP] + CO2 [RHEA:55040]
Other members. Genes: SAMN05720606_112117 (A0A1G5JYR3), acpP (SAMN05720606_117119, A0A1G5KW15)
